Hypericibacter-adhaerens (paromita98/RECONSTRUCTION-OF-GENOME-SCALE-METABOLIC-MODEL): umbelliferone biosynthesis
Organism: Hypericibacter adhaerens
6 reactions and 5 genes.

1. 4-Coumarate:CoA ligase (AMP-forming) (rxn01182_c0), EC 6.2.1.12
   ATP + CoA + 4-Coumarate -> PPi + H+ + AMP + 4-Coumaroyl-CoA  (cytosol)
   Genes: NZ_CP042582_1_5336365_5334329

2. Caffeate:CoA ligase (AMP-forming) (rxn01427_c0), EC 6.2.1.12
   ATP + CoA + Caffeate -> PPi + H+ + AMP + Caffeoyl-CoA  (cytosol)
   Genes: NZ_CP042582_1_5336365_5334329

3. Ferulate:CoA ligase (AMP-forming) (rxn01571_c0), EC 6.2.1.34
   ATP + CoA + Ferulate -> PPi + H+ + AMP + Feruloyl-CoA  (cytosol)
   Genes: NZ_CP042582_1_1697096_1695576 or NZ_CP042582_1_2028288_2026864 or NZ_CP042582_1_4995537_4996955 or NZ_CP042582_1_5336365_5334329 or NZ_CP042582_1_5761591_5760182

4. Sinapate:CoA ligase (AMP-forming) (rxn01590_c0), EC 6.2.1.12
   ATP + CoA + Sinapate -> PPi + H+ + AMP + Sinapoyl-CoA  (cytosol)
   Genes: NZ_CP042582_1_5336365_5334329

5. trans-Cinnamate:CoA ligase (AMP-forming) (rxn01613_c0), EC 6.2.1.12
   ATP + CoA + (E)-Cinnamate -> PPi + H+ + AMP + Cinnamoyl-CoA  (cytosol)
   Genes: NZ_CP042582_1_5336365_5334329

6. 4-coumarate:CoA ligase (AMP-forming) (rxn04437_c0), EC 6.2.1.12
   ATP + CoA + 5-Hydroxyferulate -> PPi + AMP + 5-Hydroxyferuloyl-CoA  (cytosol)
   Genes: NZ_CP042582_1_5336365_5334329